Methylglyoxal degradation in Roseovarius azorensis

Class: Secondary metabolite metabolism. Proteins placed by automatic annotation (unreviewed entries).

Sub-pathway: (R)-lactate from methylglyoxal
Step 2 of 2: hydroxyacylglutathione hydrolase (EC 3.1.2.6). Genes: gloB (SAMN05443999_110118, A0A1H7UKN1)
  an S-(2-hydroxyacyl)glutathione + H2O = a 2-hydroxy carboxylate + glutathione + H(+) [RHEA:21864]
